# Bora
Organism: Rattus norvegicus (translated from human by orthology)
Modification: phosphorylation
Evidence: text mining, prediction, high-throughput screens or automatic expansion of pathway diagrams; not curated as such by hand; the effect may be indirect
Protein name: Protein aurora borealis

Proteins and sites reported downstream:
Plk1: Thr210 [REACH, Sparser; PMID 26206521, 28126323, 30832234]